EMBL GEMs Kaistia granuli DSM 23481 Ko04: PHAs Metabolism
Organism: Kaistia granuli DSM 23481 Ko04
22 reactions and 2 genes.
The model file names no subsystems; reactions are grouped by the subsystem or pathway that their identifiers have in BiGG, VMH, KEGG or MetaCyc, so a group may be only a fragment of its pathway.

- (R)-3-Hydroxydecanoyl-[acyl-carrier protein] + CoA <=> Acyl carrier protein + (R)-Hydroxydecanoyl-CoA in the cytosol. 3 Hydroxyacyl ACPCoA Transacylase, no gene assigned.
- (R)-3-Hydroxydodecanoyl-[acyl-carrier protein] + CoA <=> Acyl carrier protein + (R)-3-Hydroxydodecanoyl-CoA in the cytosol. 3 Hydroxyacyl ACPCoA Transacylase, no gene assigned.
- (R)-3-Hydroxyhexanoyl-[acyl-carrier protein] + CoA <=> Acyl carrier protein + (R)-Hydroxyhexanoyl-CoA in the cytosol. 3 Hydroxyacyl ACPCoA Transacylase, no gene assigned.
- (R)-3-Hydroxyoctanoyl-[acyl-carrier protein] + CoA <=> Acyl carrier protein + (R)-Hydroxyoctanoyl-CoA in the cytosol. 3 Hydroxyacyl ACPCoA Transacylase, no gene assigned.
- (R)-Hydroxyoctanoyl-CoA + Medium-chain length Polyhydroxyalkanoate growing. => CoA + C8:0-Medium-chain length Polyhydroxyalkanoate. in the cytosol. PHAPC80, encoded by WP_018181547.1.
- CoA + C8:0-Medium-chain length Polyhydroxyalkanoate. => (R)-Hydroxyoctanoyl-CoA + Medium-chain length Polyhydroxyalkanoate growing. in the cytosol. DPHAPC80, no gene assigned.
- 3-Oxooctanoyl-CoA + H+ + NADPH <=> NADP+ + (R)-Hydroxyoctanoyl-CoA in the cytosol. 3R  3 Hydroxyacyl CoANADP oxidoreductase (EC 1.1.1.36), encoded by WP_018183312.1.
- (R)-Hydroxydecanoyl-CoA + Medium-chain length Polyhydroxyalkanoate growing. => CoA + C10:0-Medium-chain length Polyhydroxyalkanoate. in the cytosol. PHAPC100, encoded by WP_018181547.1.
- CoA + C10:0-Medium-chain length Polyhydroxyalkanoate. => (R)-Hydroxydecanoyl-CoA + Medium-chain length Polyhydroxyalkanoate growing. in the cytosol. DPHAPC100, no gene assigned.
- 3-Oxodecanoyl-CoA + H+ + NADPH <=> NADP+ + (R)-Hydroxydecanoyl-CoA in the cytosol. 3R  3 Hydroxyacyl CoANADP oxidoreductase (EC 1.1.1.36), encoded by WP_018183312.1.
- (R)-3-Hydroxydodecanoyl-CoA + Medium-chain length Polyhydroxyalkanoate growing. => CoA + C12:0-Medium-chain length Polyhydroxyalkanoate. in the cytosol. PHAPC120, encoded by WP_018181547.1.
- CoA + C12:0-Medium-chain length Polyhydroxyalkanoate. => (R)-3-Hydroxydodecanoyl-CoA + Medium-chain length Polyhydroxyalkanoate growing. in the cytosol. DPHAPC120, no gene assigned.
- 3-Oxododecanoyl-CoA + H+ + NADPH <=> NADP+ + (R)-3-Hydroxydodecanoyl-CoA in the cytosol. R  Hydroxyacyl CoANADP oxidoreductase, encoded by WP_018183312.1.
- (R)-Hydroxydodecanoyl-5-en-CoA + Medium-chain length Polyhydroxyalkanoate growing. => CoA + C12:1-Medium-chain length Polyhydroxyalkanoate. in the cytosol. PHAPC121, encoded by WP_018181547.1.
- CoA + C12:1-Medium-chain length Polyhydroxyalkanoate. => (R)-Hydroxydodecanoyl-5-en-CoA + Medium-chain length Polyhydroxyalkanoate growing. in the cytosol. DPHAPC121, no gene assigned.
- (R)-3-hydroxytetradecanoyl-coa + Medium-chain length Polyhydroxyalkanoate growing. => CoA + C14:0-Medium-chain length Polyhydroxyalkanoate. in the cytosol. PHAPC140, encoded by WP_018181547.1.
- CoA + C14:0-Medium-chain length Polyhydroxyalkanoate. => (R)-3-hydroxytetradecanoyl-coa + Medium-chain length Polyhydroxyalkanoate growing. in the cytosol. DPHAPC140, no gene assigned.
- (R)-3-hydroxy-cis-myristol-7-eoyl-CoA + Medium-chain length Polyhydroxyalkanoate growing. => CoA + C14:1-Medium-chain length Polyhydroxyalkanoate. in the cytosol. PHAPC141, encoded by WP_018181547.1.
- CoA + C14:1-Medium-chain length Polyhydroxyalkanoate. => (R)-3-hydroxy-cis-myristol-7-eoyl-CoA + Medium-chain length Polyhydroxyalkanoate growing. in the cytosol. DPHAPC141, no gene assigned.
- (R)-Hydroxyhexanoyl-CoA + Medium-chain length Polyhydroxyalkanoate growing. => CoA + C6:0-Medium-chain length Polyhydroxyalkanoate in the cytosol. PHAPC60, encoded by WP_018181547.1.
- CoA + C6:0-Medium-chain length Polyhydroxyalkanoate => (R)-Hydroxyhexanoyl-CoA + Medium-chain length Polyhydroxyalkanoate growing. in the cytosol. DPHAPC60, no gene assigned.
- 3-Oxohexanoyl-CoA + H+ + NADPH <=> NADP+ + (R)-Hydroxyhexanoyl-CoA in the cytosol. 3R  3 Hydroxyacyl CoANADP oxidoreductase (EC 1.1.1.36), encoded by WP_018183312.1.